D-ribose degradation in Azospirillum lipoferum

Class: Carbohydrate metabolism. Proteins placed by automatic annotation (unreviewed entries).

Sub-pathway: D-ribose 5-phosphate from beta-D-ribopyranose
Step 1 of 2: D-ribose pyranase (EC 5.4.99.62). Genes: rbsD (FZ942_14085, A0A5A9GSG3)
  beta-D-ribopyranose = beta-D-ribofuranose [RHEA:25432]
Step 2 of 2: ribokinase (EC 2.7.1.15). Genes: rbsK (FZ942_14060, A0A5A9GRK4)
  D-ribose + ATP = D-ribose 5-phosphate + ADP + H(+) [RHEA:13697]

Not placed at a step:
Member: deoxyribokinase (EC 2.7.1.229). Genes: rbsK (FZ942_32155, A0A5A9G3H6)
  2-deoxy-D-ribose + ATP = 2-deoxy-D-ribose 5-phosphate + ADP + H(+) [RHEA:30871]
